Cytochrome c assembly in Bacillus tequilensis

Class: Protein modification. Proteins placed by automatic annotation (unreviewed entries).

Other members. Genes: resA (G4P54_12120, A0A6H0WKL2)
